Path2Models BMID000000141997: Porphyrin and chlorophyll metabolism
Organism: Cryptococcus neoformans var. neoformans serotype D (strain B-3501A)
20 reactions and 18 genes.
The model assigns no subsystems; reactions are grouped by the KEGG pathway of their KEGG reaction, so a group may be only a fragment of its pathway. Arrows are two-way because the pipeline did not curate directions.

- H(+) + glycine + succinyl-CoA(5-) <-> CoA + CO(2) + 5-aminolevulinate in the intracellular. succinyl-CoA:glycine C-succinyltransferase (decarboxylating) (EC 2.3.1.37), encoded by CNBB1490.
- H(+) + 2 H2O + porphobilinogen(1-) <-> 2 5-aminolevulinate in the intracellular. 5-aminolevulinate hydro-lyase (adding 5-aminolevulinate and cyclizing; porphobilinogen-forming) (EC 4.2.1.24), encoded by CNBA3450.
- 5-aminolevulinate <-> (S)-4-amino-5-oxopentanoic acid zwitterion in the intracellular. (S)-4-Amino-5-oxopentanoate 4,5-aminomutase (EC 5.4.3.8), encoded by CNBF3660.
- 2 H(+) + dioxygen + coproporphyrinogen III(4-) <-> 2 CO(2) + 2 H2O + protoporphyrinogen(2-) in the intracellular. Coproporphyrinogen:oxygen oxidoreductase(decarboxylating) (EC 1.3.3.3), encoded by CNBE0930.
- 4 H(+) + uroporphyrinogen III(8-) <-> 4 CO(2) + coproporphyrinogen III(4-) in the intracellular. Uroporphyrinogen-III carboxy-lyase (EC 4.1.1.37), encoded by CNBB5660.
- 4 H(+) + uroporphyrinogen I <-> 4 CO(2) + coproporphyrinogen I in the intracellular. Uroporphyrinogen I carboxy-lyase (EC 4.1.1.37), encoded by CNBB5660.
- 2 CO(2) + 2 5'-deoxyadenosine + protoporphyrinogen(2-) + 2 L-methionine zwitterion <-> 2 S-adenosyl-L-methionine + coproporphyrinogen III(4-) in the intracellular. coproporphyrinogen-III:S-adenosyl-L-methionine oxidoreductase(decarboxylating) (EC 1.3.99.22), encoded by CNBE0930.
- H(+) + 2 S-adenosyl-L-homocysteine + dihydrosirohydrochlorin <-> 2 S-adenosyl-L-methionine + uroporphyrinogen III(8-) in the intracellular. S-adenosyl-L-methionine:uroporphyrin-III C-methyltransferase (EC 2.1.1.107), encoded by CNBI0120.
- H2O + uroporphyrinogen III(8-) <-> preuroporphyrinogen(8-) in the intracellular. Hydroxymethylbilane hydro-lyase(cyclizing) (EC 4.2.1.75), encoded by CNBK1040.
- H2O + 4 porphobilinogen(1-) <-> 4 NH4(+) + preuroporphyrinogen(8-) in the intracellular. porphobilinogen:(4-[2-carboxyethyl]-3-[carboxymethyl]pyrrol-2-yl)methyltransferase (hydrolysing) (EC 2.5.1.61, 4.2.1.24, 4.3.1.8), encoded by CNBC4970.
- 3 hydrogen peroxide + Protoporphyrin <-> protoporphyrinogen(2-) + 3 dioxygen in the intracellular. protoporphyrinogen-IX:oxygen oxidoreductase (EC 1.3.3.4), encoded by CNBG0930.
- Fe(3+) + 3 H2O + carbon monoxide(1+) + biliverdin(2-) + FAD + globin <-> FADH2 + 3 dioxygen + hemoglobin in the intracellular. Hemoglobin:oxygen oxidoreductase (alpha-methylene-oxydizing, hydroxylating) (EC 1.14.99.3), encoded by CNBF3510.
- Protoporphyrin + 3 Menaquinol <-> protoporphyrinogen(2-) + 3 Menaquinone in the intracellular. protoporphyrinogen IX:menaquinone oxidoreductase (EC 1.3.5.3), encoded by CNBG0930.
- holocytochrome c <-> heme b + Apocytochrome c in the intracellular. Cytochrome c apocytochrome-c-lyase (EC 4.4.1.17), encoded by CNBA0140 or CNBF3730.
- H2O + heme b + Farnesyl diphosphate <-> diphosphate(3-) + ferroheme o in the intracellular. protoheme IX farnesyltransferase (EC 2.5.1.-), encoded by CNBI2110.
- ferroheme o <-> heme a in the intracellular. R07412, encoded by CNBM0620.
- ATP + L-glutamate + tRNA(Glu) <-> diphosphate(3-) + AMP + L-glutamyl-tRNA(Glu) in the intracellular. L-glutamate:tRNA(Glu) ligase (AMP-forming) (EC 6.1.1.17, 6.1.1.24), encoded by CNBF4640 or CNBK2470.
- 2 H(+) + heme b <-> Fe(2+) + Protoporphyrin in the intracellular. protoheme ferro-lyase (protoporphyrin-forming) (EC 4.99.1.1), encoded by CNBF3010.
- H(+) + 2 H(+) + siroheme <-> Fe(2+) + sirohydrochlorin in the intracellular. S-Adenosyl-L-methionine:uroporphyrin-III C-methyltransferase (EC 4.99.1.4), encoded by CNBF3830.
- H(+) + NADH(2-) + sirohydrochlorin <-> NAD(+) + dihydrosirohydrochlorin in the intracellular. S-Adenosyl-L-methionine:uroporphyrin-III C-methyltransferase (EC 1.3.1.76, 2.1.1.107), encoded by CNBF3830.